Organism: Ceratophyllum demersum
Source: MapMan bin assignment (PLAZA 5.0)

Genes assigned to this bin (1):
- CDE05G1182

MapMan bin: Vesicle trafficking > post-Golgi trafficking > vesicle tethering > TRAPP-II complex-specific components > component TRS130/CLUB
Identifier: 22.3.4.6.2
Parent bin: Vesicle trafficking > post-Golgi trafficking > vesicle tethering > TRAPP-II complex-specific components
